Carbohydrate sulfotransferase 11 (Carbohydrate sulfotransferase 10, Chst10, UniProt Q6PGK7)

Organism: Mus musculus
EC: 2.8.2.-

Function:
Catalyzes the transfer of sulfate to position 3 of terminal glucuronic acid of both protein- and lipid-linked oligosaccharides. Participates in biosynthesis of HNK-1 carbohydrate structure, a sulfated glucuronyl-lactosaminyl residue carried by many neural recognition molecules, which is involved in cell interactions during ontogenetic development and in synaptic plasticity in the adult. May be indirectly involved in synapse plasticity of the hippocampus, via its role in HNK-1 biosynthesis.

Reactions catalysed:
Phosphoadenosine phosphosulfate + Chondroitin => Adenosine 3',5'-diphosphate + Chondroitin 4-sulfate